AMP biosynthesis via salvage pathway in Prevotella vespertina

Class: Purine metabolism. Proteins placed by automatic annotation (unreviewed entries).

Sub-pathway: AMP from ADP
Step 1 of 1: adenylate kinase (EC 2.7.4.3). Genes: adk (F0475_10440, A0A7C9HF74)
  AMP + ATP = 2 ADP [RHEA:12973]

Sub-pathway: AMP from adenine
Step 1 of 1: adenine phosphoribosyltransferase (EC 2.4.2.7). Genes: apt (F0475_01050, A0A7C9LRN0)
  AMP + diphosphate = 5-phospho-alpha-D-ribose 1-diphosphate + adenine [RHEA:16609]
